Pathway: Protein export - Pungitius pungitius (ninespine stickleback)
KEGG pathway ppug03060
Organism: Pungitius pungitius (ninespine stickleback) (Eukaryotes > Animals > Fishes > other Teleostei)
Genes are placed on KEGG's reference pathway by orthology. The organism may not use every step.
Class: Genetic Information Processing > Folding, sorting and degradation

The protein export is the active transport of proteins from the cytoplasm to the exterior of the cell, or to the periplasmic compartment in Gram-negative bacteria. The sec dependent pathway is the general protein export system that transports newly synthesized proteins into or across the cell membrane. The translocation channel is formed from a conserved trimeric membrane protein complex, called the Sec61/SecY complex. The twin-arginine translocation (Tat) pathway is another protein transport system that transports folded proteins in bacteria, archaea, and chloroplasts. Many Tat systems comprise three functionally different membrane proteins, TatA, TatB, and TatC, but TatA and TatE seem to have overlapping functions, with TatA having by far the more important role.

## Genes
  get3 (119217739): arsenite/tail-anchored protein-transporting ATPase [K01551; EC 7.3.2.7, 7.3.-.-]
  srp14 (119227474): signal recognition particle subunit SRP14 [K03104]
  srp19 (119224665): signal recognition particle subunit SRP19 [K03105]
  srp54 (119227916): signal recognition particle subunit SRP54 [K03106; EC 3.6.5.4]
  srp68 (119218231): signal recognition particle subunit SRP68 [K03107]
  srp72 (119210255): signal recognition particle subunit SRP72 [K03108]
  srp9 (119194887): signal recognition particle subunit SRP9 [K03109]
  oxa1l (119223466): YidC/Oxa1 family membrane protein insertase [K03217]
  sec61g (119198380): protein transport protein SEC61 subunit gamma and related proteins [K07342]
  sec61b (119197842): protein transport protein SEC61 subunit beta [K09481]
  hspa5 (119226449): endoplasmic reticulum chaperone BiP [K09490; EC 5.6.1.10]
  sec63 (119194717): translocation protein SEC63 [K09540]
  immp1l (119229399): mitochondrial inner membrane protease subunit 1 [K09647; EC 3.4.21.-]
  immp2l (119195772): mitochondrial inner membrane protease subunit 2 [K09648; EC 3.4.21.-]
  sec61a1a (119230018): protein transport protein SEC61 subunit alpha [K10956]
  119230108: protein transport protein SEC61 subunit alpha [K10956]
  srprb (119216963): signal recognition particle receptor subunit beta [K12272]
  sec62 (119204538): translocation protein SEC62 [K12275]
  spcs1 (119193919): signal peptidase complex subunit 1 [K12946; EC 3.4.-.-]
  spcs2 (119218271): signal peptidase complex subunit 2 [K12947; EC 3.4.-.-]
  spcs3 (119218126): signal peptidase complex subunit 3 [K12948; EC 3.4.-.-]
  sec11a (119197804): signal peptidase I [K13280; EC 3.4.21.89]
  srpra (119210780): signal recognition particle receptor subunit alpha [K13431]
  119216331: small glutamine-rich tetratricopeptide repeat-containing protein alpha [K16365]
  get1 (119217124): tail-anchored protein insertion receptor [K22384]
  get4 (119213074): Golgi to ER traffic protein 4 homolog [K23387]
  ubl4a (119224604): ubiquitin-like protein 4A [K23388]
  bag6 (119197043): large proline-rich protein BAG6 isoform X1 [K23390]
  bag6l (119218744): large proline-rich protein BAG6 isoform X1 [K23390]
  tmem208 (119198308): SRP-independent targeting protein 2 [K27164]
